# Butanoate metabolism - Tremella mesenterica
KEGG pathway tms00650
Organism: Tremella mesenterica (Eukaryotes > Fungi > Basidiomycetes > Tremellomycetes)
Genes are placed on KEGG's reference pathway by orthology. The organism may not use every step.
Class: Metabolism > Carbohydrate metabolism

GABA (gamma-Aminobutyrate) shunt (module M00027, complete in this genome)
1. L-Glutamate => 4-Aminobutanoate. L-Glutamate <=> 4-Aminobutanoate + CO2 (R00261, EC 4.1.1.15). Catalysed by glutamate decarboxylase: TREMEDRAFT_41668, TREMEDRAFT_70869.
2. 4-Aminobutanoate <=> Succinate semialdehyde. 4-Aminobutanoate + 2-Oxoglutarate <=> Succinate semialdehyde + L-Glutamate (R01648, EC 2.6.1.19). Catalysed by 4-aminobutyrate aminotransferase: TREMEDRAFT_61078; 4-aminobutyrate aminotransferase / (S)-3-amino-2-methylpropionate transaminase: TREMEDRAFT_72189.
3. Succinate semialdehyde => Succinate. Succinate semialdehyde + NAD+ + H2O <=> Succinate + NADH + H+ (R00713, EC 1.2.1.16). Catalysed by succinate-semialdehyde dehydrogenase / glutarate-semialdehyde dehydrogenase: TREMEDRAFT_71888. Alternatively: Succinate semialdehyde + NADP+ + H2O <=> Succinate + NADPH + H+ (R00714, EC 1.2.1.16, 1.2.1.79). Catalysed by succinate-semialdehyde dehydrogenase / glutarate-semialdehyde dehydrogenase: TREMEDRAFT_71888.

Ketone body biosynthesis, acetyl-CoA => acetoacetate/3-hydroxybutyrate/acetone (module M00088, partly present)
1. Acetyl-CoA <=> Acetoacetyl-CoA. 2 Acetyl-CoA <=> CoA + Acetoacetyl-CoA (R00238, EC 2.3.1.9). Catalysed by acetyl-CoA C-acetyltransferase: TREMEDRAFT_56063.
2. Acetoacetyl-CoA + Acetyl-CoA => (S)-3-Hydroxy-3-methylglutaryl-CoA. (S)-3-Hydroxy-3-methylglutaryl-CoA + CoA <=> Acetyl-CoA + H2O + Acetoacetyl-CoA (R01978, EC 2.3.3.10). Catalysed by hydroxymethylglutaryl-CoA synthase: TREMEDRAFT_41020.
3. (S)-3-Hydroxy-3-methylglutaryl-CoA => Acetoacetate + Acetyl-CoA. (S)-3-Hydroxy-3-methylglutaryl-CoA <=> Acetyl-CoA + Acetoacetate (R01360, EC 4.1.3.4). Catalysed by hydroxymethylglutaryl-CoA lyase: TREMEDRAFT_70846.
4. Acetoacetate <=> (R)-3-Hydroxybutanoate. Reaction R01361. No gene is listed for this step.
5. From the product of step 3: Acetoacetate => Acetone. Reaction R01366. No gene is listed for this step.

Further reactions
  Acetoacetate <=> Acetoacetyl-CoA. Succinyl-CoA + Acetoacetate <=> Succinate + Acetoacetyl-CoA (R00410, EC 2.8.3.5). Catalysed by 3-oxoacid CoA-transferase: TREMEDRAFT_43266.
  Acetoacetate => Acetoacetyl-CoA. ATP + Acetoacetate + CoA <=> AMP + Diphosphate + Acetoacetyl-CoA (R01357, EC 6.2.1.16). Catalysed by acetoacetyl-CoA synthetase: TREMEDRAFT_64710.
  Pyruvate => (S)-2-Acetolactate. (S)-2-Acetolactate + CO2 <=> 2 Pyruvate (R00226, EC 2.2.1.6). Catalysed by acetolactate synthase I/II/III large subunit: TREMEDRAFT_38349; acetolactate synthase I/III small subunit: TREMEDRAFT_57495.
  Crotonoyl-CoA <=> (S)-3-Hydroxybutanoyl-CoA. (S)-3-Hydroxybutanoyl-CoA <=> Crotonoyl-CoA + H2O (R03026, EC 4.2.1.17). Catalysed by enoyl-CoA hydratase: TREMEDRAFT_70383.
  (S)-3-Hydroxybutanoyl-CoA <=> Acetoacetyl-CoA. (S)-3-Hydroxybutanoyl-CoA + NAD+ <=> Acetoacetyl-CoA + NADH + H+ (R01975, EC 1.1.1.35). Catalysed by 3-hydroxyacyl-CoA dehydrogenase: TREMEDRAFT_24464.
  (S)-3-Hydroxybutanoyl-CoA <=> Acetoacetyl-CoA. (S)-3-Hydroxybutanoyl-CoA + NADP+ <=> Acetoacetyl-CoA + NADPH + H+ (R01976, EC 1.1.1.157). Catalysed by 3-hydroxybutyryl-CoA dehydrogenase: TREMEDRAFT_73971.
  2-Oxoglutarate => 2-Hydroxyglutarate. 2-Hydroxyglutarate + FAD <=> 2-Oxoglutarate + FADH2 (R03534, EC 1.1.99.2). Catalysed by 2-hydroxyglutarate dehydrogenase: TREMEDRAFT_34801.

Modules complete in this genome
  GABA (gamma-Aminobutyrate) shunt (M00027)
